D-ribose degradation in Corynebacterium frankenforstense DSM 45800

Class: Carbohydrate metabolism. Proteins placed by automatic annotation (unreviewed entries).

Sub-pathway: D-ribose 5-phosphate from beta-D-ribopyranose
Step 1 of 2: D-ribose pyranase (EC 5.4.99.62). Genes: rbsD (CFRA_00415, A0A1L7CQA6)
  beta-D-ribopyranose = beta-D-ribofuranose [RHEA:25432]
Step 2 of 2: ribokinase (EC 2.7.1.15). Genes: rbsK (CFRA_08860, A0A1L7CU40)
  D-ribose + ATP = D-ribose 5-phosphate + ADP + H(+) [RHEA:13697]
